Organism: Lentilactobacillus farraginis DSM 18382 = JCM 14108. Proteins placed by automatic annotation (unreviewed entries).

Sub-pathway: L-glutamate 5-semialdehyde from L-glutamate
Step 1 of 2: glutamate 5-kinase (EC 2.7.2.11). Genes: proB (FD41_GL001702, A0A0R1W767)
  L-glutamate + ATP = L-glutamyl 5-phosphate + ADP [RHEA:14877]
Step 2 of 2: glutamate-5-semialdehyde dehydrogenase (EC 1.2.1.41). Genes: proA (FD41_GL001703, X0PFH6)
  L-glutamate 5-semialdehyde + phosphate + NADP(+) = L-glutamyl 5-phosphate + NADPH + H(+) [RHEA:19541]

Sub-pathway: L-proline from L-glutamate 5-semialdehyde
Step 1 of 1: pyrroline-5-carboxylate reductase (EC 1.5.1.2). Genes: proC (FD41_GL002134, X0PJ89)
  L-proline + NAD(+) = (S)-1-pyrroline-5-carboxylate + NADH + 2 H(+) [RHEA:14105]
  L-proline + NADP(+) = (S)-1-pyrroline-5-carboxylate + NADPH + 2 H(+) [RHEA:14109]

Pathway: L-proline biosynthesis (amino-acid biosynthesis) in Lentilactobacillus farraginis DSM 18382 = JCM 14108.
